# RNA processing > organelle machinery > post-transcriptional gene expression regulation

Organism: Capsicum annuum
Source: MapMan bin assignment (PLAZA 5.0)

RNA processing > organelle machinery > post-transcriptional gene expression regulation > plastidial mRNA chaperone (RLSB/BSF) (1):
CAN.G1183.17

RNA processing > organelle machinery > post-transcriptional gene expression regulation > plastidial mRNA processing factor (SOT5) (1):
- CAN.G675.28

RNA processing > organelle machinery > post-transcriptional gene expression regulation > plastidial mRNA processing factor (DG1) (1):
- CAN.G1075.41

RNA processing > organelle machinery > post-transcriptional gene expression regulation > plastidial mRNA processing factor (CRP1) (1):
CAN.G985.2

RNA processing > organelle machinery > post-transcriptional gene expression regulation > plastidial mRNA processing factor (PPR10) (2):
- CAN.G206.197
- CAN.G606.38

RNA processing > organelle machinery > post-transcriptional gene expression regulation > plastidial transcript stability factor (HCF152) (1):
CAN.G608.19

RNA processing > organelle machinery > post-transcriptional gene expression regulation > plastidial transcript stability factor (HCF107) (1):
- CAN.G274.12

RNA processing > organelle machinery > post-transcriptional gene expression regulation > plastidial RNA processing factor (PPR287) (1):
CAN.G819.5

RNA processing > organelle machinery > post-transcriptional gene expression regulation > mitochondrial transcript stability factor (MTSF1) (1):
CAN.G1681.10

RNA processing > organelle machinery > post-transcriptional gene expression regulation > plastidial rRNA processing factor (SOT1) (1):
CAN.G1362.17

RNA processing > organelle machinery > post-transcriptional gene expression regulation > plastidial RNA processing factor (SVR7) (1):
CAN.G1156.10

Identifier: 16.11.5
Parent bin: RNA processing > organelle machinery
Child terms with annotated genes: RNA processing > organelle machinery > post-transcriptional gene expression regulation > plastidial mRNA chaperone (RLSB/BSF) (1); RNA processing > organelle machinery > post-transcriptional gene expression regulation > plastidial mRNA processing factor (SOT5) (1); RNA processing > organelle machinery > post-transcriptional gene expression regulation > plastidial mRNA processing factor (DG1) (1); RNA processing > organelle machinery > post-transcriptional gene expression regulation > plastidial mRNA processing factor (CRP1) (1); RNA processing > organelle machinery > post-transcriptional gene expression regulation > plastidial mRNA processing factor (PPR10) (2); RNA processing > organelle machinery > post-transcriptional gene expression regulation > plastidial transcript stability factor (HCF152) (1); RNA processing > organelle machinery > post-transcriptional gene expression regulation > plastidial transcript stability factor (HCF107) (1); RNA processing > organelle machinery > post-transcriptional gene expression regulation > plastidial RNA processing factor (PPR287) (1); RNA processing > organelle machinery > post-transcriptional gene expression regulation > mitochondrial transcript stability factor (MTSF1) (1); RNA processing > organelle machinery > post-transcriptional gene expression regulation > plastidial rRNA processing factor (SOT1) (1); RNA processing > organelle machinery > post-transcriptional gene expression regulation > plastidial RNA processing factor (SVR7) (1)
